Organism: Carica papaya
Source: MapMan bin assignment (PLAZA 5.0)

Genes assigned to this bin (39):
Cpa.g.sc33.178, Cpa.g.sc17.194, Cpa.g.sc182.17, Cpa.g.sc13.81, Cpa.g.sc55.154, Cpa.g.sc2.199, Cpa.g.sc14.95, Cpa.g.sc157.56, Cpa.g.sc49.139, Cpa.g.sc34.217, Cpa.g.sc32.23, Cpa.g.sc8.56, Cpa.g.sc44.135, Cpa.g.sc90.10, Cpa.g.sc12.76, Cpa.g.sc122.15, Cpa.g.sc46.38, Cpa.g.sc1.247, Cpa.g.sc62.16, Cpa.g.sc18.122, Cpa.g.sc116.33, Cpa.g.sc117.85, Cpa.g.sc182.19, Cpa.g.sc171.33, Cpa.g.sc52.130,
Cpa.g.sc33.122, Cpa.g.sc152.12, Cpa.g.sc9.284, Cpa.g.sc33.179, Cpa.g.sc29.93, Cpa.g.sc12.305, Cpa.g.sc36.91, Cpa.g.sc116.35, Cpa.g.sc3.406, Cpa.g.sc5.191, Cpa.g.sc111.15, Cpa.g.sc138.29, Cpa.g.sc60.60, Cpa.g.sc26.269

MapMan bin: Multi-process regulation > calcium-dependent signalling > calcium sensor (CML)
Identifier: 27.7.2
Parent bin: Multi-process regulation > calcium-dependent signalling
